Carbohydrate-active enzymes of one genome, by CAZy family (locus or protein name [GenBank protein]).
Glycoside Hydrolases (GH) in 132 proteins; GlycosylTransferases (GT) in 77 proteins; Polysaccharide Lyases (PL) in 4 proteins; Carbohydrate Esterases (CE) in 16 proteins; Carbohydrate-Binding Modules (CBM) in 18 proteins

GH2
  J4031_13375 [QVJ80649.1]
  J4031_12870 [QVJ82312.1]
  J4031_09415 [QVJ79927.1]
  J4031_12800 [QVJ82310.1]
  J4031_13100 [QVJ80603.1]
  J4031_01255 [QVJ81059.1]
  J4031_07145 [QVJ82117.1]
  J4031_04400 [QVJ81627.1]
  J4031_02990 [QVJ81369.1]
GH3
  J4031_09420 [QVJ79928.1]
  J4031_04285 (BglX) [QVJ81604.1]
  J4031_03205 [QVJ81411.1]
  J4031_11695 [QVJ82300.1]
  J4031_08100 [QVJ79687.1]
  J4031_07055 [QVJ82101.1]
  J4031_11025 [QVJ80217.1]
  J4031_07345 [QVJ82149.1]
  J4031_07720 [QVJ79618.1]
  J4031_07515 [QVJ79583.1]
  J4031_11110 [QVJ80234.1]
  J4031_00865 [QVJ80985.1]
GH5
  J4031_07450 [QVJ79573.1]
  J4031_08470 [QVJ82263.1]
  J4031_11520 [QVJ80307.1]
  J4031_11030 [QVJ80218.1]
GH5+CBM72
  J4031_09855 [QVJ80006.1]
GH8
  J4031_00080 [QVJ80835.1]
GH9
  J4031_09875 [QVJ80010.1]
GH10+CBM48+CEnc
  J4031_07355 [QVJ82151.1]
GH10+GH10
  J4031_07300 [QVJ82141.1]
GH13
  J4031_14195 [QVJ80804.1]
  J4031_07485 [QVJ79578.1]
  J4031_07560 [QVJ79591.1]
  J4031_07245 (PulA) [QVJ82241.1]
  J4031_03070 [QVJ81385.1]
GH16
  J4031_11040 [QVJ80220.1]
  J4031_09095 [QVJ79867.1]
GH18+GH78
  J4031_00890 [QVJ80989.1]
GH20
  J4031_00920 [QVJ82166.1]
  J4031_00915 [QVJ80993.1]
GH23
  J4031_04415 [QVJ81630.1]
GH23+CBM50
  J4031_06360 [QVJ81976.1]
GH24
  J4031_11400 [QVJ80287.1]
GH25
  J4031_02440 [QVJ81269.1]
  J4031_02780 [QVJ81333.1]
  J4031_01885 [QVJ82175.1]
GH28
  J4031_07190 [QVJ82239.1]
  J4031_08005 [QVJ79670.1]
  J4031_13380 [QVJ82320.1]
GH28+GH105
  J4031_13420 [QVJ80657.1]
GH28+GH43+CBM91
  J4031_09445 [QVJ79933.1]
GH29
  J4031_00880 [QVJ80987.1]
  J4031_00870 [QVJ80986.1]
GH30
  J4031_12855 [QVJ80557.1]
GH31
  J4031_11480 [QVJ80301.1]
  J4031_09850 [QVJ80005.1]
  J4031_10070 [QVJ82284.1]
  J4031_10080 [QVJ80042.1]
  J4031_07265 [QVJ82136.1]
  J4031_11780 [QVJ80354.1]
GH32
  J4031_09630 [QVJ79967.1]
  J4031_09605 [QVJ79962.1]
  J4031_09595 [QVJ79960.1]
GH35
  J4031_12880 [QVJ80561.1]
GH35+CBM32
  J4031_05875 [QVJ81893.1]
GH36
  J4031_08480 [QVJ79755.1]
GH38
  J4031_10085 [QVJ80043.1]
GH43
  J4031_10575 [QVJ80134.1]
  J4031_07615 [QVJ79599.1]
  J4031_07620 [QVJ79600.1]
  J4031_08065 [QVJ82256.1]
  J4031_10640 [QVJ80144.1]
  J4031_10595 [QVJ80137.1]
  J4031_01835 [QVJ81165.1]
  J4031_00990 (fragment) [QVJ81007.1]
  J4031_09440 [QVJ79932.1]
  J4031_07480 [QVJ79577.1]
GH43+CBM6
  J4031_07270 [QVJ82243.1]
GH43+CBM91
  J4031_11485 [QVJ82297.1]
  J4031_07585 [QVJ82249.1]
  J4031_07610 [QVJ79598.1]
GH43+GH43
  J4031_08865 [QVJ79825.1]
GH51
  J4031_04150 [QVJ82196.1]
  J4031_12650 [QVJ80521.1]
  J4031_04275 [QVJ82199.1]
  J4031_08020 [QVJ79672.1]
  J4031_03865 [QVJ81530.1]
GH53
  J4031_07600 [QVJ79596.1]
  J4031_11165 [QVJ80245.1]
GH57
  J4031_12465 [QVJ80486.1]
GH67
  J4031_05880 [QVJ81894.1]
GH73+CBM50+CBM50
  J4031_02125 [QVJ81211.1]
GH76
  J4031_07405 [QVJ79565.1]
GH89
  J4031_11540 [QVJ80311.1]
GH92
  J4031_08085 [QVJ79684.1]
  J4031_00860 [QVJ80984.1]
  J4031_00875 [QVJ82164.1]
  J4031_00905 [QVJ80992.1]
  J4031_09195 [QVJ79886.1]
  J4031_10100 [QVJ80046.1]
  J4031_08095 [QVJ79686.1]
  J4031_07425 [QVJ79568.1]
GH94
  J4031_05480 [QVJ81818.1]
GH95
  J4031_09240 [QVJ79894.1]
  J4031_07350 [QVJ82150.1]
GH97
  J4031_12585 [QVJ80508.1]
  J4031_09410 [QVJ79926.1]
  J4031_05695 [QVJ82217.1]
  J4031_07240 [QVJ82133.1]
  J4031_06875 [QVJ82067.1]
GH105
  J4031_08850 [QVJ79822.1]
  J4031_12795 [QVJ80547.1]
GH106
  J4031_12790 [QVJ80546.1]
GH115
  J4031_13335 [QVJ80642.1]
  J4031_07330 [QVJ82146.1]
  J4031_13355 [QVJ80646.1]
GH125
  J4031_07430 [QVJ79569.1]
  J4031_00910 [QVJ82165.1]
GH130
  J4031_12140 [QVJ80424.1]
GH133
  J4031_12455 [QVJ80484.1]
GH146
  J4031_08015 [QVJ82255.1]
GH154
  J4031_08835 [QVJ79820.1]
GH182
  J4031_10580 [QVJ80135.1]
GHnc
  J4031_11265 [QVJ80263.1]
GT2
  J4031_14060 [QVJ80779.1]
  J4031_13755 [QVJ80722.1]
  J4031_13130 [QVJ80609.1]
  J4031_03325 [QVJ81429.1]
  J4031_13805 [QVJ80732.1]
  J4031_05805 [QVJ81881.1]
  J4031_12905 [QVJ80566.1]
  J4031_13760 [QVJ80723.1]
  J4031_12050 [QVJ80406.1]
  J4031_11840 [QVJ80366.1]
  J4031_13590 [QVJ82322.1]
  J4031_13125 [QVJ80608.1]
  J4031_07555 [QVJ79590.1]
  J4031_12710 [QVJ80533.1]
  J4031_11995 [QVJ80395.1]
  J4031_05795 [QVJ81879.1]
  J4031_13085 [QVJ80600.1]
  J4031_11845 [QVJ80367.1]
  J4031_09810 [QVJ79997.1]
  J4031_06595 [QVJ82014.1]
  J4031_13585 [QVJ80689.1]
  J4031_05770 [QVJ81874.1]
  J4031_05295 [QVJ81789.1]
  J4031_13795 [QVJ80730.1]
  J4031_06620 [QVJ82019.1]
  J4031_05815 [QVJ81883.1]
  J4031_13800 [QVJ80731.1]
  J4031_13775 [QVJ80726.1]
  J4031_13090 [QVJ80601.1]
  J4031_13110 [QVJ80605.1]
  J4031_01970 [QVJ81185.1]
  J4031_14050 [QVJ80777.1]
GT3
  J4031_03100 [QVJ81391.1]
GT4
  J4031_12065 [QVJ80409.1]
  J4031_06635 [QVJ82022.1]
  J4031_05810 [QVJ81882.1]
  J4031_12460 [QVJ80485.1]
  J4031_13600 [QVJ80691.1]
  J4031_13045 [QVJ80592.1]
  J4031_13560 [QVJ80684.1]
  J4031_05790 [QVJ81878.1]
  J4031_13580 [QVJ80688.1]
  J4031_13040 [QVJ80591.1]
  J4031_13555 [QVJ80683.1]
  J4031_13020 [QVJ80587.1]
  J4031_12025 [QVJ80401.1]
  J4031_13570 [QVJ80686.1]
  J4031_13545 [QVJ80681.1]
  J4031_12040 [QVJ80404.1]
  J4031_13595 [QVJ80690.1]
  J4031_07545 [QVJ79588.1]
  J4031_12020 [QVJ80400.1]
  J4031_13035 [QVJ80590.1]
GT5
  J4031_02185 (fragment) [QVJ81221.1]
GT11
  J4031_14055 [QVJ80778.1]
GT19
  J4031_06335 (LpxB) [QVJ81972.1]
GT26
  J4031_12070 [QVJ80410.1]
GT28
  J4031_09315 (MurG) [QVJ79908.1]
GT30
  J4031_10160 [QVJ80058.1]
GT35
  J4031_03095 (GlgP) [QVJ81390.1]
GT51
  J4031_03285 [QVJ81422.1]
  J4031_02930 [QVJ82183.1]
  J4031_01390 (MtgA) [QVJ81082.1]
GT111
  J4031_13605 [QVJ80692.1]
GT119
  J4031_12245 [QVJ80445.1]
  J4031_09320 [QVJ79909.1]
GTnc
  J4031_13075 [QVJ80598.1]
  J4031_13060 [QVJ80595.1]
  J4031_13575 [QVJ80687.1]
  J4031_04075 [QVJ81570.1]
  J4031_03045 [QVJ81380.1]
  J4031_05830 [QVJ81885.1]
  J4031_04080 [QVJ81571.1]
  J4031_13745 [QVJ80720.1]
  J4031_11825 [QVJ80363.1]
  J4031_08230 [QVJ79708.1]
  J4031_08350 [QVJ79730.1]
PL1
  J4031_03985 [QVJ81552.1]
PL10
  J4031_11295 (PelA) [QVJ80268.1]
PL11
  J4031_12825 [QVJ80551.1]
PL33
  J4031_08845 [QVJ82270.1]
CE2
  J4031_08720 [QVJ79798.1]
CE4
  J4031_11700 [QVJ80339.1]
CE6+CBM48+CEnc
  J4031_07445 [QVJ79572.1]
CE7
  J4031_07595 [QVJ79595.1]
CE7+GH26
  J4031_12135 [QVJ80423.1]
CE8
  J4031_06370 [QVJ81978.1]
CE11
  J4031_02915 [QVJ82182.1]
CE12
  J4031_02145 [QVJ82177.1]
  J4031_12805 [QVJ82311.1]
CE12+CE12
  J4031_13365 [QVJ82319.1]
CE15
  J4031_07255 [QVJ82134.1]
CE20
  J4031_08055 [QVJ79679.1]
  J4031_07820 [QVJ79637.1]
CEnc
  J4031_01145 [QVJ81037.1]
CBM32+GH2
  J4031_00885 [QVJ80988.1]
CBM50
  J4031_11080 [QVJ80228.1]
  J4031_13470 [QVJ80666.1]
CBM102+GH30
  J4031_12850 [QVJ80556.1]
CBM103
  J4031_11045 [QVJ80221.1]
CBMnc+CBMnc+GH77
  J4031_13875 [QVJ80744.1]
CBMnc+GH77
  J4031_07235 [QVJ82132.1]

Name of this entry: Xylanibacter ruminicola KHP1.